Organism: Bombilactobacillus mellis. Proteins placed by automatic annotation (unreviewed entries).

Sub-pathway: acetyl-CoA from myo-inositol
Step 2 of 7: myo-inosose-2 dehydratase (EC 4.2.1.44). Genes: iolE (JG29_08090, A0A0F4KRH2)
  scyllo-inosose = 3D-3,5/4-trihydroxycyclohexane-1,2-dione + H2O [RHEA:14065]
Step 4 of 7: 5-deoxy-glucuronate isomerase (EC 5.3.1.30). Genes: iolB (JG29_07930, A0A0F4KUU3)
  5-deoxy-D-glucuronate = 5-dehydro-2-deoxy-D-gluconate [RHEA:25840]

Pathway: myo-inositol degradation into acetyl-CoA (polyol metabolism) in Bombilactobacillus mellis.
